4 hydroxyphenylacetate catabolism in Paracoccus contaminans RKI 16 01929T LMG 29738T CCM 8701T CIP 111112T
Subsystem of EMBL GEMs Paracoccus contaminans RKI 16 01929T LMG 29738T CCM 8701T CIP 111112T, a genome-scale metabolic model of Paracoccus contaminans RKI 16 01929T LMG 29738T CCM 8701T CIP 111112T. It holds 7 reactions and 5 genes.
The model file names no subsystems; reactions are grouped by the subsystem or pathway that their identifiers have in BiGG, VMH, KEGG or MetaCyc, so a group may be only a fragment of its pathway.

reaction | equation | compartment | EC | gene rule | PMID
4HOXPACMOF: 4 hydroxyphenylacetate 3 monooxygenase FADH2 | FADH2 + O2 + 4-Hydroxyphenylacetate → FAD + H2O + 3-4-Dihydroxyphenylacetate | cytosol | 1.14.14.9 | WP_085378268.1 | -
DHPDO: 3 4 dihydroxyphenylacetate 2 3 dioxygenase | O2 + 3-4-Dihydroxyphenylacetate → H+ + 2-Hydroxy-5-carboxymethylmuconate-Semialdehyde | cytosol | 1.13.11.15 | WP_085376503.1 | -
CMHMI: 5 carboxymethyl 2 hydroxymuconate delta isomerase | 5-Carboxymethyl-2-hydroxymuconate → 5-Carboxy-2-oxohept-3-enedioate | cytosol | 5.3.3.10 | - | -
OPTCCL: 5 carboxy 2 oxohept 3 enedioate decarboxylation | H+ + 5-Carboxy-2-oxohept-3-enedioate → CO2 + 2-Hydroxyhepta-2-4-dienedioate | cytosol | - | WP_085376409.1 or WP_085377847.1 | -
2HH24DDH: 2hh24dd hydratase | H2O + 2-Hydroxyhepta-2-4-dienedioate → 4-Hydroxy-2-ketopimelate | cytosol | - | - | -
4H2KPILY: 4h2kpi Lyase | 4-Hydroxy-2-ketopimelate → Pyruvate + Succinic semialdehyde | cytosol | 4.1.2.52 | WP_085377522.1 | -
HPA3MO: 4 hydroxyphenylacetate 3 monooxygenase nadh | H+ + NADH + O2 + 4-Hydroxyphenylacetate → H2O + NAD+ + 3-4-Dihydroxyphenylacetate | cytosol | 1.14.14.9 | WP_085378268.1 | -

Genes: WP_085377522.1, WP_085378268.1, WP_085376503.1, WP_085376409.1, WP_085377847.1